Organism: Gallibacterium genomosp. 3. Proteins placed by automatic annotation (unreviewed entries).

Sub-pathway: chorismate from D-erythrose 4-phosphate and phosphoenolpyruvate
Step 1 of 7: 3-deoxy-7-phosphoheptulonate synthase (EC 2.5.1.54). Genes: QV01_00945 (A0A1A7NWF0), QV01_00545 (A0A1A7NWG3)
  D-erythrose 4-phosphate + phosphoenolpyruvate + H2O = 7-phospho-2-dehydro-3-deoxy-D-arabino-heptonate + phosphate [RHEA:14717]
Step 2 of 7: 3-dehydroquinate synthase (EC 4.2.3.4). Genes: aroB (QV01_05870, A0A1A7NQY3)
  7-phospho-2-dehydro-3-deoxy-D-arabino-heptonate = 3-dehydroquinate + phosphate [RHEA:21968]
Step 3 of 7: 3-dehydroquinate dehydratase (EC 4.2.1.10). Genes: aroQ (QV01_05985, A0A1A7NR92)
  3-dehydroquinate = 3-dehydroshikimate + H2O [RHEA:21096]
Step 4 of 7: shikimate dehydrogenase (NADP(+)) (EC 1.1.1.25). Genes: aroE (QV01_03425, A0A1A7NUH4)
  shikimate + NADP(+) = 3-dehydroshikimate + NADPH + H(+) [RHEA:17737]
Step 5 of 7: shikimate kinase (EC 2.7.1.71). Genes: aroK (QV01_05865, A0A1A7PR23)
  shikimate + ATP = 3-phosphoshikimate + ADP + H(+) [RHEA:13121]
Step 6 of 7: 3-phosphoshikimate 1-carboxyvinyltransferase (EC 2.5.1.19). Genes: aroA (QV01_04825, A0A1A7NU73)
  3-phosphoshikimate + phosphoenolpyruvate = 5-O-(1-carboxyvinyl)-3-phosphoshikimate + phosphate [RHEA:21256]
Step 7 of 7: chorismate synthase (EC 4.2.3.5). Genes: aroC (QV01_05035, A0A1A7NQG0)
  5-O-(1-carboxyvinyl)-3-phosphoshikimate = chorismate + phosphate [RHEA:21020]

Pathway: chorismate biosynthesis (metabolic intermediate biosynthesis) in Gallibacterium genomosp. 3.
